# Mannose type O-glycan biosynthesis - Pyricularia grisea
KEGG pathway pgri00515
Organism: Pyricularia grisea (Eukaryotes > Fungi > Ascomycetes > Sordariomycetes)
Projected from a reference pathway through KEGG orthologs, so not all of it need apply to this organism.
Class: Metabolism > Glycan biosynthesis and metabolism

Biosynthesis of mammalian O-mannosyl glycans is initiated by the transfer of mannose from mannose-P-Dol to serine or threonine residue, followed by extensions with N-acetylglucosamine (GlcNAc) and galactose (Gal) to generate core M1, M2 and M3 glycans. Core M1 and M2 glycans can then be further attached by fucose residues, sialic acid terminals and sulfatded glucuroinc acid terminals. Core M3 glycan is involved in the synthesis of alpha-dystroglycan, a heavily glycosylated protein found in muscle and brain tissues. Core M3 glycan contains a tandem repeat of ribitol 5-phosphate (Rbo5P) and -alpha3-GlcA-beta3-Xyl- repeating structures. Defects of genes encoding core glycans and modified core M3 glycans are associated with various congenital diseases, such as muscular dystrophies caused by reduced O-mannosylation of alpha-dystroglycan in skeletal muscles.

Reactions:
- Dolichyl phosphate D-mannose + [Protein]-L-serine => (Man)1 (Ser/Thr)1. Dolichyl phosphate D-mannose + [Protein]-L-serine <=> Dolichyl phosphate + G13027 (R07620, EC 2.4.1.109). Catalysed by dolichyl-phosphate-mannose-protein mannosyltransferase: PgNI_04913, PgNI_07604, PgNI_10416.
